Protein sumoylation in Callaeas wilsoni

Class: Protein modification. Proteins placed by automatic annotation (unreviewed entries).

Other members. Genes: Nsmce2 (CALWIL_R02126, A0A7L4KRE3), Pias2 (CALWIL_R10308, A0A7L4L1A5)
